MapMan bin: Protein modification > phosphorylation > protein tyrosine phosphatase (PTP) superfamily > classical PTP phosphatase
Species: Sequoiadendron giganteum
Database: MapMan bin assignment (PLAZA 5.0)
Identifier: 18.4.24.1
Parent bin: Protein modification > phosphorylation > protein tyrosine phosphatase (PTP) superfamily

Genes assigned to this bin (2):
- SEGI_33079
- SEGI_21150
